# Protein biosynthesis > translation initiation > Pre-Initiation Complex (PIC) module > eIF3 mRNA-to-PIC binding complex > component eIF3a

Organism: Gossypium hirsutum
Source: MapMan bin assignment (PLAZA 5.0)

Genes assigned to this bin (5):
- Gohir.A08G207600
- Gohir.A11G268500
- Gohir.D08G224200
- Gohir.D11G278500
- Gohir.D11G280900

Identifier: 17.4.1.3.1
Parent bin: Protein biosynthesis > translation initiation > Pre-Initiation Complex (PIC) module > eIF3 mRNA-to-PIC binding complex
